Organism: Thermodesulfatator autotrophicus. Proteins placed by automatic annotation (unreviewed entries).

Sub-pathway: L-seryl-tRNA(Sec) from L-serine and tRNA(Sec)
Step 1 of 1: serine--tRNA ligase (EC 6.1.1.11). Genes: serS (TH606_03655, A0A177EA13)
  tRNA(Sec) + L-serine + ATP = L-seryl-tRNA(Sec) + AMP + diphosphate + H(+) [RHEA:42580]
  tRNA(Ser) + L-serine + ATP = L-seryl-tRNA(Ser) + AMP + diphosphate + H(+) [RHEA:12292]

Sub-pathway: selenocysteinyl-tRNA(Sec) from L-seryl-tRNA(Sec) (bacterial route)
Step 1 of 1: L-seryl-tRNA(Sec) selenium transferase (EC 2.9.1.1). Genes: selA (TH606_03990, A0A177E7T3)
  L-seryl-tRNA(Sec) + selenophosphate + H(+) = L-selenocysteinyl-tRNA(Sec) + phosphate [RHEA:22728]

Pathway: selenocysteinyl-tRNA(Sec) biosynthesis (aminoacyl-trna biosynthesis) in Thermodesulfatator autotrophicus.
